Pathway: Glycine, serine and threonine metabolism - Gallibacterium salpingitidis
KEGG pathway gss00260
Organism: Gallibacterium salpingitidis (Prokaryotes > Bacteria > other Gammaproteobacteria > Gallibacterium)
Genes are placed on KEGG's reference pathway by orthology. The organism may not use every step.
Class: Metabolism > Amino acid metabolism

## Threonine biosynthesis, aspartate => homoserine => threonine (module M00018, complete in this genome)
1) L-Aspartate => 4-Phospho-L-aspartate. ATP + L-Aspartate <=> ADP + 4-Phospho-L-aspartate (R00480, EC 2.7.2.4). Catalysed by aspartate kinase: lysC (NYR30_04780); bifunctional aspartokinase / homoserine dehydrogenase 1: thrA (NYR30_02350); bifunctional aspartokinase / homoserine dehydrogenase 2: metL (NYR30_01415).
2) 4-Phospho-L-aspartate => L-Aspartate 4-semialdehyde. L-Aspartate 4-semialdehyde + Orthophosphate + NADP+ <=> 4-Phospho-L-aspartate + NADPH + H+ (R02291, EC 1.2.1.11). Catalysed by aspartate-semialdehyde dehydrogenase: asd (NYR30_00805).
3) L-Aspartate 4-semialdehyde <=> L-Homoserine. L-Homoserine + NAD+ <=> L-Aspartate 4-semialdehyde + NADH + H+ (R01773, EC 1.1.1.3). Catalysed by bifunctional aspartokinase / homoserine dehydrogenase 1: thrA; bifunctional aspartokinase / homoserine dehydrogenase 2: metL. Alternatively: L-Homoserine + NADP+ <=> L-Aspartate 4-semialdehyde + NADPH + H+ (R01775, EC 1.1.1.3). Catalysed by bifunctional aspartokinase / homoserine dehydrogenase 1: thrA; bifunctional aspartokinase / homoserine dehydrogenase 2: metL.
4) L-Homoserine => O-Phospho-L-homoserine. ATP + L-Homoserine <=> ADP + O-Phospho-L-homoserine (R01771, EC 2.7.1.39). Catalysed by homoserine kinase: thrB (NYR30_02355).
5) O-Phospho-L-homoserine => L-Threonine. O-Phospho-L-homoserine + H2O <=> L-Threonine + Orthophosphate (R01466, EC 4.2.3.1). Catalysed by threonine synthase: thrC (NYR30_02360).

## Serine biosynthesis, glycerate-3P => serine (module M00020, complete in this genome)
1) 3-Phospho-D-glycerate <=> 3-Phosphonooxypyruvate. 3-Phospho-D-glycerate + NAD+ <=> 3-Phosphonooxypyruvate + NADH + H+ (R01513, EC 1.1.1.95). Catalysed by D-3-phosphoglycerate dehydrogenase / 2-oxoglutarate reductase: serA (NYR30_12905).
2) 3-Phosphonooxypyruvate <=> O-Phospho-L-serine. O-Phospho-L-serine + 2-Oxoglutarate <=> 3-Phosphonooxypyruvate + L-Glutamate (R04173, EC 2.6.1.52). Catalysed by phosphoserine aminotransferase: serC (NYR30_02975).
3) O-Phospho-L-serine => L-Serine. O-Phospho-L-serine + H2O <=> L-Serine + Orthophosphate (R00582, EC 3.1.3.3). Catalysed by phosphoserine phosphatase: serB (NYR30_07225).

## Betaine biosynthesis, choline => betaine (module M00555, complete in this genome)
1) Choline => Betaine aldehyde. Choline + Acceptor <=> Betaine aldehyde + Reduced acceptor (R01025, EC 1.1.99.1). Catalysed by choline dehydrogenase: betA (NYR30_13340).
2) Betaine aldehyde => Betaine. Betaine aldehyde + NAD+ + H2O <=> Betaine + NADH + 2 H+ (R02565, EC 1.2.1.8). Catalysed by betaine-aldehyde dehydrogenase: betB (NYR30_13335). Alternatively: Betaine aldehyde + NADP+ + H2O <=> Betaine + NADPH + 2 H+ (R02566, EC 1.2.1.8). Catalysed by betaine-aldehyde dehydrogenase: betB.

## Further reactions
  L-Aspartate 4-semialdehyde => L-2,4-Diaminobutanoate. L-Glutamate + L-Aspartate 4-semialdehyde <=> 2-Oxoglutarate + L-2,4-Diaminobutanoate (R06977, EC 2.6.1.76). Catalysed by diaminobutyrate-2-oxoglutarate transaminase: NYR30_01920.
  Glycine <=> L-Serine. 5,10-Methylenetetrahydrofolate + Glycine + H2O <=> Tetrahydrofolate + L-Serine (R00945, EC 2.1.2.1). Catalysed by glycine hydroxymethyltransferase: NYR30_02230.
  L-Serine => Pyruvate. L-Serine <=> Pyruvate + Ammonia (R00220, EC 4.3.1.17, 4.3.1.19). Catalysed by L-serine dehydratase: NYR30_05205; threonine dehydratase: ilvA (NYR30_00160).
  Dihydrolipoylprotein => Lipoylprotein. Dihydrolipoylprotein + NAD+ <=> Lipoylprotein + NADH + H+ (R03815, EC 1.8.1.4). Catalysed by dihydrolipoyl dehydrogenase: lpdA (NYR30_03835).
  L-2,4-Diaminobutanoate => 1,3-Diaminopropane. L-2,4-Diaminobutanoate <=> 1,3-Diaminopropane + CO2 (R07650, EC 4.1.1.86). Catalysed by L-2,4-diaminobutyrate decarboxylase: NYR30_01925.
  Creatine => Sarcosine. Creatine + H2O <=> Sarcosine + Urea (R01566, EC 3.5.3.3). Catalysed by creatinase: NYR30_11950.
  L-Allothreonine => L-2-Amino-3-oxobutanoic acid. L-Allothreonine + NADP+ <=> L-2-Amino-3-oxobutanoic acid + NADPH + H+ (R10851, EC 1.1.1.381). Catalysed by 3-hydroxy acid dehydrogenase / malonic semialdehyde reductase: NYR30_08795.
  L-Threonine => 2-Oxobutanoate. L-Threonine <=> 2-Oxobutanoate + Ammonia (R00996, EC 4.3.1.19). Catalysed by threonine dehydratase: ilvA.
  L-Serine <=> D-Serine (R00589, EC 5.1.1.10). Catalysed by amino-acid racemase: NYR30_09165.
  L-Serine => Phosphatidylserine. CDP-diacylglycerol + L-Serine <=> CMP + Phosphatidylserine (R01800, EC 2.7.8.8). Catalysed by CDP-diacylglycerol---serine O-phosphatidyltransferase: pssA (NYR30_11525).
  L-Serine => L-Tryptophan. L-Serine + Indoleglycerol phosphate <=> L-Tryptophan + D-Glyceraldehyde 3-phosphate + H2O (R02722, EC 4.2.1.20). Catalysed by tryptophan synthase alpha chain: trpA (NYR30_05300); tryptophan synthase beta chain: trpB (NYR30_05305).
  D-Glycerate <=> Hydroxypyruvate. D-Glycerate + NAD+ <=> Hydroxypyruvate + NADH + H+ (R01388, EC 1.1.1.29, 1.1.1.81). Catalysed by glycerate dehydrogenase: NYR30_05895; glyoxylate/hydroxypyruvate/2-ketogluconate reductase: NYR30_10170.
  D-Glycerate <=> Hydroxypyruvate. D-Glycerate + NADP+ <=> Hydroxypyruvate + NADPH + H+ (R01392, EC 1.1.1.79, 1.1.1.81). Catalysed by glyoxylate/hydroxypyruvate/2-ketogluconate reductase: NYR30_10170.
  D-Glycerate => 2-Phospho-D-glycerate. D-Glycerate + ATP <=> 2-Phospho-D-glycerate + ADP (R08572, EC 2.7.1.165). Catalysed by glycerate 2-kinase: NYR30_03795.
  2-Phospho-D-glycerate <=> 3-Phospho-D-glycerate (R01518, EC 5.4.2.11). Catalysed by 2,3-bisphosphoglycerate-dependent phosphoglycerate mutase: NYR30_11305.

## Modules complete in this genome
  Serine biosynthesis, glycerate-3P => serine (M00020)
  Threonine biosynthesis, aspartate => homoserine => threonine (M00018)
  Betaine biosynthesis, choline => betaine (M00555)
